Pathway: Aminoacyl-tRNA biosynthesis - Streptomyces albidicamelliae
KEGG pathway sabd00970
Organism: Streptomyces albidicamelliae (Prokaryotes > Bacteria > Actinomycetota > Streptomyces)
The steps and any description are KEGG's general ones. This genome's genes are matched to them by orthology.
Only part of this genome's gene assignments is listed here.
Class: Genetic Information Processing > Translation

Reactions:
* L-Tyrosine => L-Tyrosyl-tRNA(Tyr). ATP + L-Tyrosine + tRNA(Tyr) <=> AMP + Diphosphate + L-Tyrosyl-tRNA(Tyr) (R02918, EC 6.1.1.1). Catalysed by tyrosyl-tRNA synthetase: tyrS (N8I86_10110).
* L-Alanine => L-Alanyl-tRNA. ATP + L-Alanine + tRNA(Ala) <=> AMP + Diphosphate + L-Alanyl-tRNA (R03038, EC 6.1.1.7). Catalysed by alanyl-tRNA synthetase: alaS (N8I86_08305).
* L-Asparaginyl-tRNA(Asn) => L-Aspartyl-tRNA(Asn). L-Asparaginyl-tRNA(Asn) + L-Glutamate + Orthophosphate + ADP <=> L-Aspartyl-tRNA(Asn) + L-Glutamine + ATP + H2O (R04212, EC 6.3.5.6). Catalysed by aspartyl-tRNA(Asn)/glutamyl-tRNA(Gln) amidotransferase subunit B: gatB (N8I86_26560); aspartyl-tRNA(Asn)/glutamyl-tRNA(Gln) amidotransferase subunit C: gatC (N8I86_26545).
* L-Cysteine => L-Cysteinyl-tRNA(Cys). ATP + L-Cysteine + tRNA(Cys) <=> AMP + Diphosphate + L-Cysteinyl-tRNA(Cys) (R03650, EC 6.1.1.16). Catalysed by cysteinyl-tRNA synthetase: cysS (N8I86_21255).
* Glutaminyl-tRNA => L-Glutamyl-tRNA(Gln). Glutaminyl-tRNA + L-Glutamate + Orthophosphate + ADP <=> L-Glutamyl-tRNA(Gln) + L-Glutamine + ATP + H2O (R03905, EC 6.3.5.7). Catalysed by aspartyl-tRNA(Asn)/glutamyl-tRNA(Gln) amidotransferase subunit B: gatB; aspartyl-tRNA(Asn)/glutamyl-tRNA(Gln) amidotransferase subunit C: gatC.
* L-Histidine => L-Histidyl-tRNA(His). ATP + L-Histidine + tRNA(His) <=> AMP + Diphosphate + L-Histidyl-tRNA(His) (R03655, EC 6.1.1.21). Catalysed by histidyl-tRNA synthetase: hisS (N8I86_08340).
* L-Isoleucine => L-Isoleucyl-tRNA(Ile). ATP + L-Isoleucine + tRNA(Ile) <=> AMP + Diphosphate + L-Isoleucyl-tRNA(Ile) (R03656, EC 6.1.1.5). Catalysed by isoleucyl-tRNA synthetase: ileS (N8I86_11625).
* L-Leucine => L-Leucyl-tRNA. ATP + L-Leucine + tRNA(Leu) <=> AMP + Diphosphate + L-Leucyl-tRNA (R03657, EC 6.1.1.4). Catalysed by leucyl-tRNA synthetase: leuS (N8I86_14060).
* L-Lysine => L-Lysyl-tRNA. ATP + L-Lysine + tRNA(Lys) <=> AMP + Diphosphate + L-Lysyl-tRNA (R03658, EC 6.1.1.6). Catalysed by lysyl-tRNA synthetase, class I: lysS (N8I86_17825); lysyl-tRNA synthetase, class II: N8I86_17750.
* L-Methionine => L-Methionyl-tRNA. ATP + L-Methionine + tRNA(Met) <=> AMP + Diphosphate + L-Methionyl-tRNA (R03659, EC 6.1.1.10). Catalysed by methionyl-tRNA synthetase: metG (N8I86_20210).
* L-Methionyl-tRNA + 10-Formyltetrahydrofolate <=> Tetrahydrofolate + N-Formylmethionyl-tRNA (R03940, EC 2.1.2.9). Catalysed by methionyl-tRNA formyltransferase: fmt (N8I86_08170).
* L-Phenylalanine => L-Phenylalanyl-tRNA(Phe). ATP + L-Phenylalanine + tRNA(Phe) <=> AMP + Diphosphate + L-Phenylalanyl-tRNA(Phe) (R03660, EC 6.1.1.20). Catalysed by phenylalanyl-tRNA synthetase alpha chain: pheS (N8I86_08865); phenylalanyl-tRNA synthetase beta chain: pheT (N8I86_08860).
* L-Serine => L-Seryl-tRNA(Ser). ATP + L-Serine + tRNA(Ser) <=> AMP + Diphosphate + L-Seryl-tRNA(Ser) (R03662, EC 6.1.1.11). Catalysed by seryl-tRNA synthetase: serS (N8I86_19410).
* L-Threonine => L-Threonyl-tRNA(Thr). ATP + L-Threonine + tRNA(Thr) <=> AMP + Diphosphate + L-Threonyl-tRNA(Thr) (R03663, EC 6.1.1.3). Catalysed by threonyl-tRNA synthetase: thrS (N8I86_08455).
* L-Tryptophan => L-Tryptophanyl-tRNA(Trp). ATP + L-Tryptophan + tRNA(Trp) <=> AMP + Diphosphate + L-Tryptophanyl-tRNA(Trp) (R03664, EC 6.1.1.2). Catalysed by tryptophanyl-tRNA synthetase: trpS (N8I86_17960), trpS (N8I86_23445).
* L-Aspartate => L-Aspartyl-tRNA(Asp). tRNA(Asp) + L-Aspartate + ATP <=> L-Aspartyl-tRNA(Asp) + Diphosphate + AMP (R05577, EC 6.1.1.12). Catalysed by aspartyl-tRNA synthetase: aspS (N8I86_20190).
* L-Glutamate => L-Glutamyl-tRNA(Glu). tRNA(Glu) + L-Glutamate + ATP <=> L-Glutamyl-tRNA(Glu) + Diphosphate + AMP (R05578, EC 6.1.1.17). Catalysed by glutamyl-tRNA synthetase: gltX (N8I86_26845).
* L-Serine => L-Seryl-tRNA(Sec). ATP + L-Serine + tRNA(Sec) <=> AMP + Diphosphate + L-Seryl-tRNA(Sec) (R08218, EC 6.1.1.11). Catalysed by seryl-tRNA synthetase: serS.

Other genes on the map:
* N8I86_13535: tRNA-Asn [K14220]
* N8I86_03810: tRNA-Sec [K14238]
